Lipid metabolism > fatty acid biosynthesis > citrate shuttle > mitochondrial dicarboxylate transporter
Prasinoderma coloniale, MapMan bin assignment (PLAZA 5.0)

Identifier: 5.1.1.1
Parent bin: Lipid metabolism > fatty acid biosynthesis > citrate shuttle

Genes assigned to this bin (3):
- PRCOL_00004753
- PRCOL_00004776
- PRCOL_00004087
